Organism: Pisum sativum
Source: MapMan bin assignment (PLAZA 5.0)

Uridine/cytidine kinase (6):
Psat5g166040 Psat7g264200 Psat1g082160 Psat0s2154g0120 Psat0s3053g0120 Psat2g005920

Uracil phosphoribosyltransferase (1):
Psat7g240200

MapMan bin: Nucleotide metabolism > pyrimidines > salvage pathway
Identifier: 6.2.2
Parent bin: Nucleotide metabolism > pyrimidines
Child terms with annotated genes: Nucleotide metabolism > pyrimidines > salvage pathway > uridine/cytidine kinase (UCK) (6); Nucleotide metabolism > pyrimidines > salvage pathway > uracil phosphoribosyltransferase (UPP) (1)
